Pathway: Primary bile acid biosynthesis - Oxyura jamaicensis (ruddy duck)
KEGG pathway oja00120
Organism: Oxyura jamaicensis (ruddy duck) (Eukaryotes > Animals > Birds > Anseriformes)
Projected from a reference pathway through KEGG orthologs, so not all of it need apply to this organism.
Only part of this genome's gene assignments is listed here.
Class: Metabolism > Lipid metabolism

Bile acids are steroid carboxylic acids derived from cholesterol in vertebrates. The primary bile acids, cholic acid and chenodeoxycholic acid, are synthesized in the liver and conjugated with taurine or glycine before secretion via bile into the intestine. The conversion from cholesterol to cholic and chenodeoxycholic acids involves four steps: 1) the initiation of synthesis by 7alpha-hydroxylation of sterol precursors, 2) further modifications to the ring structures, 3) side-chain oxidation and shortening (cleavage) by three carbons, and 4) conjugation of the bile acid with taurine or glycine.

## beta-Oxidation, peroxisome, tri/dihydroxycholestanoyl-CoA => choloyl/chenodeoxycholoyl-CoA (module M00862, complete in this genome)
(1) (25S)-3alpha,7alpha,12alpha-Trihydroxy-5beta-cholestan-26-oyl-CoA => (24E)-3alpha,7alpha,12alpha-Trihydroxy-5beta-cholest-24-enoyl-CoA. (25S)-3alpha,7alpha,12alpha-Trihydroxy-5beta-cholestan-26-oyl-CoA + Acceptor <=> (24E)-3alpha,7alpha,12alpha-Trihydroxy-5beta-cholest-24-enoyl-CoA + Reduced acceptor (R08735, EC 1.17.99.3). Catalysed by 3alpha,7alpha,12alpha-trihydroxy-5beta-cholestanoyl-CoA 24-hydroxylase: ACOX2 (118173443).
(2) (24E)-3alpha,7alpha,12alpha-Trihydroxy-5beta-cholest-24-enoyl-CoA => (24R,25R)-3alpha,7alpha,12alpha,24-Tetrahydroxy-5beta-cholestanoyl-CoA. Reaction R04813.
(3) (24R,25R)-3alpha,7alpha,12alpha,24-Tetrahydroxy-5beta-cholestanoyl-CoA => 3alpha,7alpha,12alpha-Trihydroxy-5beta-24-oxocholestanoyl-CoA. Reaction R04812.
(4) 3alpha,7alpha,12alpha-Trihydroxy-5beta-24-oxocholestanoyl-CoA => Choloyl-CoA. Propanoyl-CoA + Choloyl-CoA <=> CoA + 3alpha,7alpha,12alpha-Trihydroxy-5beta-24-oxocholestanoyl-CoA (R03719, EC 2.3.1.176). Catalysed by sterol carrier protein 2: SCP2 (118171067).
(5) New starting compound: (25S)-3alpha,7alpha-Dihydroxy-5beta-cholestanoyl-CoA => (24E)-3alpha,7alpha-Dihydroxy-5beta-cholest-24-enoyl-CoA. (25S)-3alpha,7alpha-Dihydroxy-5beta-cholestanoyl-CoA + Acceptor <=> (24E)-3alpha,7alpha-Dihydroxy-5beta-cholest-24-enoyl-CoA + Reduced acceptor (R08740, EC 1.17.99.3). Catalysed by 3alpha,7alpha,12alpha-trihydroxy-5beta-cholestanoyl-CoA 24-hydroxylase: ACOX2.
(6) (24E)-3alpha,7alpha-Dihydroxy-5beta-cholest-24-enoyl-CoA => (24R,25R)-3alpha,7alpha,24-Trihydroxy-5beta-cholestanoyl-CoA. Reaction R04809.
(7) (24R,25R)-3alpha,7alpha,24-Trihydroxy-5beta-cholestanoyl-CoA => 3alpha,7alpha-Dihydroxy-5beta-24-oxocholestanoyl-CoA. Reaction R04810.
(8) 3alpha,7alpha-Dihydroxy-5beta-24-oxocholestanoyl-CoA => Chenodeoxycholoyl-CoA. Propanoyl-CoA + Chenodeoxycholoyl-CoA <=> CoA + 3alpha,7alpha-Dihydroxy-5beta-24-oxocholestanoyl-CoA (R04811, EC 2.3.1.176). Catalysed by sterol carrier protein 2: SCP2.

## Conjugated bile acid biosynthesis, cholate => taurocholate/glycocholate (module M00106, partly present)
(1) Cholic acid => Choloyl-CoA. Reaction R02794.
(2) Choloyl-CoA => Taurocholate. Choloyl-CoA + Taurine <=> CoA + Taurocholate (R03720, EC 2.3.1.65). Catalysed by bile acid-CoA:amino acid N-acyltransferase: BAAT (118167344).
(3) From the product of step 1: Choloyl-CoA => Glycocholate. Choloyl-CoA + Glycine <=> CoA + Glycocholate (R03718, EC 2.3.1.65). Catalysed by bile acid-CoA:amino acid N-acyltransferase: BAAT.

## Further reactions
* Cholesterol => 7alpha-Hydroxycholesterol. Cholesterol + Oxygen + [Reduced NADPH---hemoprotein reductase] <=> 7alpha-Hydroxycholesterol + [Oxidized NADPH---hemoprotein reductase] + H2O (R01463, EC 1.14.14.23). Catalysed by cholesterol 7alpha-monooxygenase: 118161196.
* 7alpha-Hydroxycholest-4-en-3-one => 4-Cholesten-7alpha,12alpha-diol-3-one. 7alpha-Hydroxycholest-4-en-3-one + [Reduced NADPH---hemoprotein reductase] + Oxygen <=> 4-Cholesten-7alpha,12alpha-diol-3-one + [Oxidized NADPH---hemoprotein reductase] + H2O (R04826, EC 1.14.14.139). Catalysed by sterol 12-alpha-hydroxylase: 118161705.
* (25R)-3alpha,7alpha,12alpha-Trihydroxy-5beta-cholestan-26-oyl-CoA <=> (25S)-3alpha,7alpha,12alpha-Trihydroxy-5beta-cholestan-26-oyl-CoA (R08734, EC 5.1.99.4). Catalysed by alpha-methylacyl-CoA racemase: AMACR (118156561).
* Choloyl-CoA => Cholic acid. Choloyl-CoA + H2O <=> Cholic acid + CoA (R07296, EC 3.1.2.27). Catalysed by bile acid-CoA:amino acid N-acyltransferase: BAAT.
* (25R)-3alpha,7alpha-Dihydroxy-5beta-cholestanoyl-CoA <=> (25S)-3alpha,7alpha-Dihydroxy-5beta-cholestanoyl-CoA (R08739, EC 5.1.99.4). Catalysed by alpha-methylacyl-CoA racemase: AMACR.
* Chenodeoxycholoyl-CoA => Chenodeoxycholate. Chenodeoxycholate + CoA <=> Chenodeoxycholoyl-CoA + H2O (R03974, EC 3.1.2.27). Catalysed by bile acid-CoA:amino acid N-acyltransferase: BAAT.
* Cerebrosterol => (24S)-Cholest-5-ene-3beta,7alpha,24-triol. Cerebrosterol + [Reduced NADPH---hemoprotein reductase] + Oxygen <=> (24S)-Cholest-5-ene-3beta,7alpha,24-triol + [Oxidized NADPH---hemoprotein reductase] + H2O (R07208, EC 1.14.14.26). Catalysed by 24-hydroxycholesterol 7alpha-hydroxylase: 118164427.
* Cholesterol => 25-Hydroxycholesterol. Cholesterol + Reduced acceptor + Oxygen <=> 25-Hydroxycholesterol + Acceptor + H2O (R07218, EC 1.14.99.38). Catalysed by cholesterol 25-hydroxylase: CH25H (118169054).
* 25-Hydroxycholesterol => Cholest-5-ene-3beta,7alpha,25-triol. 25-Hydroxycholesterol + [Reduced NADPH---hemoprotein reductase] + Oxygen <=> Cholest-5-ene-3beta,7alpha,25-triol + [Oxidized NADPH---hemoprotein reductase] + H2O (R07209, EC 1.14.14.29). Catalysed by 25/26-hydroxycholesterol 7alpha-hydroxylase: 118161776.
* Cholest-5-ene-3beta,26-diol => 7alpha,27-Dihydroxycholesterol. Cholest-5-ene-3beta,26-diol + [Reduced NADPH---hemoprotein reductase] + Oxygen <=> 7alpha,27-Dihydroxycholesterol + [Oxidized NADPH---hemoprotein reductase] + H2O (R07372, EC 1.14.14.23, 1.14.14.29). Catalysed by cholesterol 7alpha-monooxygenase: 118161196; 25/26-hydroxycholesterol 7alpha-hydroxylase: 118161776.
* 3beta-Hydroxy-5-cholestenoate => 3beta,7alpha-Dihydroxy-5-cholestenoate. 3beta-Hydroxy-5-cholestenoate + Oxygen + NADPH + H+ <=> 3beta,7alpha-Dihydroxy-5-cholestenoate + NADP+ + H2O (R08727, EC 1.14.14.29). Catalysed by 25/26-hydroxycholesterol 7alpha-hydroxylase: 118161776.
* 3alpha,7alpha-Dihydroxy-5beta-cholestane => 3alpha,7alpha,12alpha-Trihydroxy-5beta-cholestane. 3alpha,7alpha-Dihydroxy-5beta-cholestane + [Reduced NADPH---hemoprotein reductase] + Oxygen <=> 3alpha,7alpha,12alpha-Trihydroxy-5beta-cholestane + [Oxidized NADPH---hemoprotein reductase] + H2O (R07204, EC 1.14.14.139). Catalysed by sterol 12-alpha-hydroxylase: 118161705.
* Glycine + Chenodeoxycholoyl-CoA => Glycochenodeoxycholate. Chenodeoxycholoyl-CoA + Glycine <=> Glycochenodeoxycholate + CoA (R08744, EC 2.3.1.65). Catalysed by bile acid-CoA:amino acid N-acyltransferase: BAAT.
* Taurine + Chenodeoxycholoyl-CoA => Taurochenodeoxycholate. Chenodeoxycholoyl-CoA + Taurine <=> Taurochenodeoxycholate + CoA (R08745, EC 2.3.1.65). Catalysed by bile acid-CoA:amino acid N-acyltransferase: BAAT.

## Modules complete in this genome
* beta-Oxidation, peroxisome, tri/dihydroxycholestanoyl-CoA => choloyl/chenodeoxycholoyl-CoA (M00862)
